Pathway: Porphyrin metabolism - Brevundimonas vitis
KEGG pathway bvit00860
Organism: Brevundimonas vitis (Prokaryotes > Bacteria > Alphaproteobacteria > Brevundimonas)
Projected from a reference pathway through KEGG orthologs, so not all of it need apply to this organism.
Class: Metabolism > Metabolism of cofactors and vitamins

Porphyrins are a group of chemical compounds with the backbone ring structure consisting of four linked pyrrole units. Metal complexes of porphyrins, as well as those of corrinoids with the one-carbon shorter ring structure, play important biological roles. They include iron-containing heme, magnesium-containing chlorophyll, nickel-containing coenzyme F430 and cobalt-containing cobamide (such as vitamin B12 coenzyme) as shown in this map.

## Heme biosynthesis, plants and bacteria, glutamate => heme (module M00121, partly present)
1. L-Glutamate => L-Glutamyl-tRNA(Glu). tRNA(Glu) + L-Glutamate + ATP <=> L-Glutamyl-tRNA(Glu) + Diphosphate + AMP (R05578, EC 6.1.1.17). Catalysed by glutamyl-tRNA synthetase: JIP62_02395, JIP62_14795.
2. L-Glutamyl-tRNA(Glu) => (S)-4-Amino-5-oxopentanoate. Reaction R04109. No gene is listed for this step.
3. (S)-4-Amino-5-oxopentanoate => 5-Aminolevulinate. Reaction R02272. No gene is listed for this step.
4. 5-Aminolevulinate => Porphobilinogen. 2 5-Aminolevulinate <=> Porphobilinogen + 2 H2O (R00036, EC 4.2.1.24). Catalysed by porphobilinogen synthase: hemB (JIP62_02765).
5. Porphobilinogen => Hydroxymethylbilane. 4 Porphobilinogen + H2O <=> Hydroxymethylbilane + 4 Ammonia (R00084, EC 2.5.1.61). Catalysed by hydroxymethylbilane synthase: hemC (JIP62_10195).
6. Hydroxymethylbilane => Uroporphyrinogen III. Reaction R03165. No gene is listed for this step.
7. Uroporphyrinogen III => Coproporphyrinogen III. Uroporphyrinogen III <=> Coproporphyrinogen III + 4 CO2 (R03197, EC 4.1.1.37). Catalysed by uroporphyrinogen decarboxylase: JIP62_09500.
8. Coproporphyrinogen III => Protoporphyrinogen IX. Coproporphyrinogen III + Oxygen <=> Protoporphyrinogen IX + 2 CO2 + 2 H2O (R03220, EC 1.3.3.3). Catalysed by coproporphyrinogen III oxidase: hemF (JIP62_13180). Alternatively: Coproporphyrinogen III + 2 S-Adenosyl-L-methionine <=> Protoporphyrinogen IX + 2 CO2 + 2 L-Methionine + 2 5'-Deoxyadenosine (R06895, EC 1.3.98.3). Catalysed by oxygen-independent coproporphyrinogen III oxidase: hemN (JIP62_14910).
9. Protoporphyrinogen IX => Protoporphyrin. Protoporphyrinogen IX + 3 Acceptor <=> Protoporphyrin + 3 Reduced acceptor (R12605, EC 1.3.99.-). Catalysed by protoporphyrinogen IX oxidase: JIP62_09510.
10. Protoporphyrin => Heme. Protoporphyrin + Fe2+ <=> Heme + 2 H+ (R00310, EC 4.98.1.1). Catalysed by protoporphyrin/coproporphyrin ferrochelatase: hemH (JIP62_09505).

## Siroheme biosynthesis, glutamyl-tRNA => siroheme (module M00846, partly present)
1. L-Glutamyl-tRNA(Glu) => (S)-4-Amino-5-oxopentanoate. Reaction R04109. No gene is listed for this step.
2. (S)-4-Amino-5-oxopentanoate => 5-Aminolevulinate. Reaction R02272. No gene is listed for this step.
3. 5-Aminolevulinate => Porphobilinogen. Reaction R00036 (hemB), as in step 4 of module M00121.
4. Porphobilinogen => Hydroxymethylbilane. Reaction R00084 (hemC), as in step 5 of module M00121.
5. Hydroxymethylbilane => Uroporphyrinogen III. Reaction R03165. No gene is listed for this step.
6. Uroporphyrinogen III => Precorrin 2. 2 S-Adenosyl-L-methionine + Uroporphyrinogen III <=> 2 S-Adenosyl-L-homocysteine + Precorrin 2 (R03194, EC 2.1.1.107). Catalysed by uroporphyrin-III C-methyltransferase / precorrin-2 dehydrogenase / sirohydrochlorin ferrochelatase: cobA (JIP62_06590).
7. Precorrin 2 => Sirohydrochlorin. Precorrin 2 + NAD+ <=> Sirohydrochlorin + NADH + H+ (R03947, EC 1.3.1.76). Catalysed by uroporphyrin-III C-methyltransferase / precorrin-2 dehydrogenase / sirohydrochlorin ferrochelatase: cobA.
8. Sirohydrochlorin => Siroheme. Siroheme + 2 H+ <=> Fe2+ + Sirohydrochlorin (R02864, EC 4.99.1.4). Catalysed by uroporphyrin-III C-methyltransferase / precorrin-2 dehydrogenase / sirohydrochlorin ferrochelatase: cobA.

## Further reactions
* Hydrogenobyrinate a,c diamide => Cob(II)yrinate a,c diamide. Hydrogenobyrinate a,c diamide + Cobalt ion + ATP + H2O <=> Cob(II)yrinate a,c diamide + Orthophosphate + ADP + H+ (R05227, EC 6.6.1.2). Catalysed by cobaltochelatase CobS: cobS (JIP62_02300); cobaltochelatase CobT: cobT (JIP62_07540).
* Cob(II)yrinate a,c diamide => Adenosyl cobyrinate a,c diamide. 2 ATP + 2 Cob(II)yrinate a,c diamide + [Reduced NADPH---hemoprotein reductase] <=> 2 Triphosphate + 2 Adenosyl cobyrinate a,c diamide + [Oxidized NADPH---hemoprotein reductase] (R12184, EC 2.5.1.17). Catalysed by cob(I)alamin adenosyltransferase: JIP62_08480.
* Coproporphyrin III => Fe-coproporphyrin III. Fe-coproporphyrin III + 2 H+ <=> Coproporphyrin III + Fe2+ (R11329, EC 4.99.1.9). Catalysed by protoporphyrin/coproporphyrin ferrochelatase: hemH.
* Glycine => 5-Aminolevulinate. Succinyl-CoA + Glycine <=> 5-Aminolevulinate + CoA + CO2 (R00830, EC 2.3.1.37). Catalysed by 5-aminolevulinate synthase: hemA (JIP62_01700).
* Cob(I)yrinate a,c diamide => Adenosyl cobyrinate a,c diamide. Cob(I)yrinate a,c diamide + ATP <=> Adenosyl cobyrinate a,c diamide + Triphosphate (R05220, EC 2.5.1.17). Catalysed by cob(I)alamin adenosyltransferase: JIP62_08480.
* Uroporphyrinogen I => Coproporphyrinogen I. Uroporphyrinogen I <=> Coproporphyrinogen I + 4 CO2 (R04972, EC 4.1.1.37). Catalysed by uroporphyrinogen decarboxylase: JIP62_09500.
* Fe2+ => Fe3+. Oxygen + 4 Fe2+ + 4 H+ <=> 4 Fe3+ + 2 H2O (R00078, EC 1.16.3.1). Catalysed by bacterioferritin: bfr (JIP62_03530).
* Heme => Heme O. Heme + H2O + trans,trans-Farnesyl diphosphate <=> Heme O + Diphosphate (R07411, EC 2.5.1.141). Catalysed by heme o synthase: JIP62_09120.
* Heme O => Heme A. Heme O + H2O + 2 Acceptor <=> Heme A + 2 Reduced acceptor (R07412, EC 1.17.99.9). Catalysed by heme a synthase: JIP62_01810.
* Cob(I)alamin => Cobamide coenzyme. ATP + Cob(I)alamin <=> Triphosphate + Cobamide coenzyme (R01492, EC 2.5.1.17). Catalysed by cob(I)alamin adenosyltransferase: JIP62_08480.
* Cobinamide => Adenosyl cobinamide. ATP + Cobinamide <=> Triphosphate + Adenosyl cobinamide (R07268, EC 2.5.1.17). Catalysed by cob(I)alamin adenosyltransferase: JIP62_08480.
